Fatty acid activation in Rubrivivax gelatinosus IL144
Subsystem of EMBL GEMs Rubrivivax gelatinosus IL144, a genome-scale metabolic model of Rubrivivax gelatinosus IL144. It holds 3 reactions and 3 genes.
The model file names no subsystems; reactions are grouped by the subsystem or pathway that their identifiers have in BiGG, VMH, KEGG or MetaCyc, so a group may be only a fragment of its pathway.

1. Fatty acid  CoA ligase  hexadecanoate, EC 6.2.1.3
   ATP + CoA + Hexadecanoate (n-C16:0) → AMP + Palmitoyl-CoA (n-C16:0CoA) + Diphosphate  (cytosol)
   Genes: WP_014429182.1 or WP_014429226.1 or WP_043785925.1

2. Fatty acid  CoA ligase  hexadecenoate
   ATP + CoA + Hexadecenoate (n-C16:1) → AMP + Hexadecenoyl-CoA (n-C16:1CoA) + Diphosphate  (cytosol)
   Genes: WP_014429182.1 or WP_043785925.1

3. Fatty acid  CoA ligase  octadecenoate
   ATP + CoA + Octadecenoate (n-C18:1) → AMP + Octadecenoyl-CoA (n-C18:1CoA) + Diphosphate  (cytosol)
   Genes: WP_014429182.1 or WP_043785925.1

Genes: WP_014429182.1, WP_014429226.1, WP_043785925.1